One subsystem of EMBL GEMs Rhizobium tropici CIAT 899, a genome-scale metabolic model of Rhizobium tropici CIAT 899: 12 reactions and 17 genes.
The model file names no subsystems; reactions are grouped by the subsystem or pathway that their identifiers have in BiGG, VMH, KEGG or MetaCyc, so a group may be only a fragment of its pathway.

1. Sedoheptulose 1,7-bisphosphate D-glyceraldehyde-3-phosphate-lyase, EC 4.1.2.13
   Sedoheptulose 1,7-bisphosphate ⇌ Dihydroxyacetone phosphate + D-Erythrose 4-phosphate  (cytosol)
   Genes: WP_015342614.1

2. Transaldolase, EC 2.2.1.2
   Glyceraldehyde 3-phosphate + Sedoheptulose 7-phosphate ⇌ D-Erythrose 4-phosphate + D-Fructose 6-phosphate  (cytosol)
   Genes: WP_015341195.1

3. Transketolase, EC 2.2.1.1
   D-Erythrose 4-phosphate + D-Xylulose 5-phosphate ⇌ D-Fructose 6-phosphate + Glyceraldehyde 3-phosphate  (cytosol)
   Genes: WP_015341019.1 or (WP_015343291.1 and WP_041678229.1)

4. Transketolase, EC 2.2.1.1
   Alpha-D-Ribose 5-phosphate + D-Xylulose 5-phosphate ⇌ Glyceraldehyde 3-phosphate + Sedoheptulose 7-phosphate  (cytosol)
   Genes: WP_015341019.1 or (WP_015343291.1 and WP_041678229.1)

5. Beta-D-Glucose-6-phosphate NADP+ 1-oxoreductase, EC 1.1.1.49
   NADP+ + Beta D glucose 6 phosphate → 6-phospho-D-glucono-1,5-lactone + H+ + NADPH  (cytosol)
   Genes: WP_015338847.1 or WP_015339166.1

6. Glucose 6-phosphate dehydrogenase, EC 1.1.1.49
   D-Glucose 6-phosphate + NADP+ ⇌ 6-phospho-D-glucono-1,5-lactone + H+ + NADPH  (cytosol)
   Genes: WP_015338847.1 or WP_015339166.1

7. 6-phosphogluconolactonase, EC 3.1.1.31
   6-phospho-D-glucono-1,5-lactone + H2O → 6-Phospho-D-gluconate + H+  (cytosol)
   Genes: WP_015338846.1 or WP_015343085.1

8. 6-phosphogluconate dehydratase, EC 4.2.1.12
   6-Phospho-D-gluconate → 2-Dehydro-3-deoxy-D-gluconate 6-phosphate + H2O  (cytosol)
   Genes: WP_015338845.1

9. 2-dehydro-3-deoxy-phosphogluconate aldolase, EC 4.1.2.55
   2-Dehydro-3-deoxy-D-gluconate 6-phosphate → Glyceraldehyde 3-phosphate + Pyruvate  (cytosol)
   Genes: WP_015341154.1

10. Phosphogluconate dehydrogenase, EC 1.1.1.44
   6-Phospho-D-gluconate + NADP+ → CO2 + NADPH + D-Ribulose 5-phosphate  (cytosol)
   Genes: WP_015339934.1 or WP_015340100.1

11. Ribulose 5-phosphate 3-epimerase, EC 5.1.3.1
   D-Ribulose 5-phosphate ⇌ D-Xylulose 5-phosphate  (cytosol)
   Genes: WP_015340033.1 or WP_015342407.1

12. Ribose-5-phosphate isomerase, EC 5.3.1.6
   Alpha-D-Ribose 5-phosphate ⇌ D-Ribulose 5-phosphate  (cytosol)
   Genes: WP_015340119.1 or WP_015343124.1

Subsystem: Pentose phosphate pathway